# Kif20b
Organism: Rattus norvegicus (translated from human by orthology)
Identifier: A0A8I6AFD4

Regulation collected from pathway and interaction resources:
1. A6J4J4 acts on Kif20b [SPIKE; PMID 17525332]
2. Cdk1 (Cyclin-dependent kinase 1) activates Kif20b [HPRD, HPRD-phos, PhosphoPoint, PhosphoSite, SIGNOR, dbPTM, iPTMnet; PMID 11470801]
3. A0A0G2JSI8 regulates transcription of Kif20b [HTRIdb; PMID 20610535]
4. Binding partners, no direction known: F7EW79 [HPRD, LMPID, SPIKE; PMID 11470801, 16713569]